Organism: Hericium alpestre. Proteins placed by automatic annotation (unreviewed entries).

Other members. Genes: EWM64_g401 (A0A4Z0AA71)

Pathway: carnitine biosynthesis (amine and polyamine biosynthesis) in Hericium alpestre.
